A KEGG organism pathway
Organism: Cavia porcellus (domestic guinea pig) (Eukaryotes > Animals > Mammals > Rodents)
Projected from a reference pathway through KEGG orthologs, so not all of it need apply to this organism.

Interactions and regulation (reference wiring, genes placed by orthology)
Tnf activates Tnfrsf1a.
Tnfrsf1a indirectly activates Nfkb1/Rela.
Nfkb1/Rela induces expression of Il6.
Il6 activates Il6r.
Il6r indirectly induces expression of Socs3.
Socs3 inhibits Irs1.
Irs1 activates Pik3cd group (Pik3cd, Pik3cb, Pik3ca, Pik3r1, Pik3r2, Pik3r3).
Pik3cd group indirectly activates Akt1/Akt2/Akt3.
Akt1/Akt2/Akt3 inhibits Gsk3a/Gsk3b by phosphorylation.
Ins activates Insr.
Insr activates Irs1.
Lep activates Lepr.
Lepr indirectly activates Prkaa2 group (Prkaa2, Prkaa1, Prkab1, Prkab2, Prkag2, Prkag1, Prkag3).
D-Glucose activates Mlx/Mlxip/Mlxipl.
Mlx/Mlxip/Mlxipl induces expression of Pklr.
Nr1h3 binds Rxra.
The complex of Nr1h3 + Rxra induces expression of Srebf1.
Adipoq activates Adipor2/Adipor1.
Adipoq indirectly activates Ppara.
Adipor2/Adipor1 indirectly activates Prkaa2 group.
Ppara binds Rxra.
Fatty acid indirectly activates Ppara, Cdc42, Rac1, Tnf, Ern1 and Eif2ak3.
Fatty acid activates Faslg.
Tnf indirectly activates Mapk9/Mapk10/Mapk8.
Mapk9/Mapk10/Mapk8 activates Itch by phosphorylation.
Itch indirectly activates Casp8.
Casp8 activates Bid.
Bid indirectly activates 100724240 [CYC]/100731649 [CYC]/100733235 [CYC].
100724240 [CYC]/100731649 [CYC]/100733235 [CYC] indirectly activates Casp3 and Casp7.
Rac1 activates Map3k11.
Map3k11 indirectly activates Mapk9/Mapk10/Mapk8.
Mapk9/Mapk10/Mapk8 activates Fos/Jun.
Cdc42 activates Map3k11.
Eif2ak3 phosphorylates Eif2s1.
Eif2s1 activates Atf4.
Atf4 activates Ddit3.
Ddit3 activates Bcl2l11.
Bcl2l11 activates Bax.
Ern1 activates Traf2 and Xbp1.
Xbp1 induces expression of Cebpa.
Traf2 activates Map3k5 and Ikbkb.
Map3k5 activates Mapk9/Mapk10/Mapk8.
Ikbkb activates Nfkb1/Rela.
Nfkb1/Rela induces expression of Il1a/Il1b and Tnf.
Faslg activates Fas.
Fas indirectly activates Casp8.

Genes
Sdha (100735509): succinate dehydrogenase [ubiquinone] flavoprotein subunit, mitochondrial [K00234; EC 1.3.5.1]
Sdhb (100728812): succinate dehydrogenase [ubiquinone] iron-sulfur subunit, mitochondrial [K00235; EC 1.3.5.1]
Sdhc (100728963): succinate dehydrogenase (ubiquinone) cytochrome b560 subunit [K00236]
Sdhd (100734731): succinate dehydrogenase (ubiquinone) membrane anchor subunit [K00237]
100719489: cytochrome b-c1 complex subunit Rieske, mitochondrial [K00411; EC 7.1.1.8]
CYTB (808640): ubiquinol-cytochrome c reductase cytochrome b subunit [K00412]
100732728: ubiquinol-cytochrome c reductase cytochrome c1 subunit [K00413]
100726689: cytochrome b-c1 complex subunit 1, mitochondrial [K00414]
100717972: cytochrome b-c1 complex subunit 2, mitochondrial [K00415]
100732718: ubiquinol-cytochrome c reductase subunit 6 [K00416]
100725001: ubiquinol-cytochrome c reductase subunit 7 [K00417]
100722793: ubiquinol-cytochrome c reductase subunit 8 [K00418]
100714804: ubiquinol-cytochrome c reductase subunit 9 [K00419]
100733352: ubiquinol-cytochrome c reductase subunit 10 [K00420]
Pik3cd (100720622): phosphatidylinositol 4,5-bisphosphate 3-kinase catalytic subunit delta isoform isoform X1 [K00922; EC 2.7.1.153]
Pik3cb (100727986): phosphatidylinositol 4,5-bisphosphate 3-kinase catalytic subunit beta isoform [K00922; EC 2.7.1.153]
Pik3ca (100735084): LOW QUALITY PROTEIN: phosphatidylinositol 4,5-bisphosphate 3-kinase catalytic subunit alpha isoform [K00922; EC 2.7.1.153]
Bax (100730890): apoptosis regulator BAX isoform X1 [K02159]
Casp3 (100718309): caspase-3 [K02187; EC 3.4.22.56]
COX1 (808634): cytochrome c oxidase subunit I [K02256; EC 7.1.1.9]
COX2 (808635): cytochrome c oxidase subunit 2 [K02261]
COX3 (808628): cytochrome c oxidase subunit 3 [K02262]
100724348: cytochrome c oxidase subunit 5a [K02264]
100735751: cytochrome c oxidase subunit 5b [K02265]
100719269: cytochrome c oxidase subunit 6A2, mitochondrial [K02266]
100723251: cytochrome c oxidase subunit 6b [K02267]
Cox7a2l (100717948): cytochrome c oxidase subunit 7A-related protein, mitochondrial [K02270]
100726711: cytochrome c oxidase subunit 7c [K02272]
Nfkb1 (100730075): nuclear factor NF-kappa-B p105 subunit isoform X1 [K02580]
Pik3r1 (100730242): LOW QUALITY PROTEIN: phosphatidylinositol 3-kinase regulatory subunit alpha [K02649]
Pik3r2 (100734044): phosphatidylinositol 3-kinase regulatory subunit beta [K02649]
Pik3r3 (100734206): phosphatidylinositol 3-kinase regulatory subunit gamma isoform X1 [K02649]
Gsk3b (100714392): glycogen synthase kinase-3 beta isoform X2 [K03083; EC 2.7.11.26]
Tnf (100135630): tumor necrosis factor [K03156]
Tnfrsf1a (100713890): tumor necrosis factor receptor superfamily member 1A isoform X3 [K03158]
Traf2 (100733145): TNF receptor-associated factor 2 isoform X2 [K03173; EC 2.3.2.27]
Eif2s1 (100716377): eukaryotic translation initiation factor 2 subunit 1 [K03237]
Ndufs1 (100726311): NADH-ubiquinone oxidoreductase 75 kDa subunit, mitochondrial [K03934; EC 7.1.1.2]
Ndufs2 (100713270): NADH dehydrogenase [ubiquinone] iron-sulfur protein 2, mitochondrial [K03935; EC 7.1.1.2]
Ndufs3 (100730807): NADH dehydrogenase [ubiquinone] iron-sulfur protein 3, mitochondrial [K03936; EC 7.1.1.2]
100724005: NADH dehydrogenase (ubiquinone) Fe-S protein 4 [K03937]
Ndufs4 (100727312): NADH dehydrogenase (ubiquinone) Fe-S protein 4 [K03937]
Ndufs5 (100716506): NADH dehydrogenase (ubiquinone) Fe-S protein 5 [K03938]
Ndufs6 (100714622): NADH dehydrogenase (ubiquinone) Fe-S protein 6 [K03939]
Ndufs7 (100731963): NADH dehydrogenase [ubiquinone] iron-sulfur protein 7, mitochondrial [K03940; EC 7.1.1.2]
Ndufs8 (100727207): NADH dehydrogenase [ubiquinone] iron-sulfur protein 8, mitochondrial [K03941; EC 7.1.1.2]
Ndufv1 (100725831): NADH dehydrogenase [ubiquinone] flavoprotein 1, mitochondrial [K03942; EC 7.1.1.2]
Ndufv2 (100719197): NADH dehydrogenase [ubiquinone] flavoprotein 2, mitochondrial [K03943; EC 7.1.1.2]
Ndufv3 (100734603): NADH dehydrogenase (ubiquinone) flavoprotein 3 [K03944]
Ndufa1 (100715717): NADH dehydrogenase (ubiquinone) 1 alpha subcomplex subunit 1 [K03945]
Ndufa2 (100725776): NADH dehydrogenase (ubiquinone) 1 alpha subcomplex subunit 2 [K03946]
Ndufa3 (100713076): NADH dehydrogenase (ubiquinone) 1 alpha subcomplex subunit 3 [K03947]
Coxfa4 (100715622): NADH dehydrogenase (ubiquinone) 1 alpha subcomplex subunit 4 [K03948]
Coxfa4l2 (100725678): NADH dehydrogenase (ubiquinone) 1 alpha subcomplex subunit 4 [K03948]
Ndufa5 (100723200): NADH dehydrogenase (ubiquinone) 1 alpha subcomplex subunit 5 [K03949]
Ndufa6 (100714209): NADH dehydrogenase (ubiquinone) 1 alpha subcomplex subunit 6 [K03950]
Ndufa7 (100732884): NADH dehydrogenase (ubiquinone) 1 alpha subcomplex subunit 7 [K03951]
Ndufa8 (100719139): NADH dehydrogenase (ubiquinone) 1 alpha subcomplex subunit 8 [K03952]
Ndufa9 (100731702): NADH dehydrogenase (ubiquinone) 1 alpha subcomplex subunit 9 [K03953]
Ndufa10 (100727327): NADH dehydrogenase (ubiquinone) 1 alpha subcomplex subunit 10 [K03954]
Ndufab1 (100721191): NADH dehydrogenase (ubiquinone) 1 alpha/beta subcomplex 1, acyl-carrier protein [K03955]
Ndufa11 (100719267): NADH dehydrogenase (ubiquinone) 1 alpha subcomplex subunit 11 [K03956]
Ndufb1 (101789289): NADH dehydrogenase (ubiquinone) 1 beta subcomplex subunit 1 [K03957]
Ndufb2 (100718422): NADH dehydrogenase (ubiquinone) 1 beta subcomplex subunit 2 [K03958]
Ndufb3 (100718558): NADH dehydrogenase (ubiquinone) 1 beta subcomplex subunit 3 [K03959]
Ndufb4 (100715407): NADH dehydrogenase (ubiquinone) 1 beta subcomplex subunit 4 [K03960]
Ndufb5 (100725644): NADH dehydrogenase (ubiquinone) 1 beta subcomplex subunit 5 [K03961]
Ndufb6 (100721065): NADH dehydrogenase (ubiquinone) 1 beta subcomplex subunit 6 [K03962]
Ndufb7 (100720197): NADH dehydrogenase (ubiquinone) 1 beta subcomplex subunit 7 [K03963]
Ndufb8 (100715064): NADH dehydrogenase (ubiquinone) 1 beta subcomplex subunit 8 [K03964]
Ndufb9 (100725373): NADH dehydrogenase (ubiquinone) 1 beta subcomplex subunit 9 [K03965]
Ndufb10 (100731236): NADH dehydrogenase (ubiquinone) 1 beta subcomplex subunit 10 [K03966]
Ndufc1 (100715632): NADH dehydrogenase (ubiquinone) 1 subunit C1 [K03967]
Ndufc2 (100735918): NADH dehydrogenase (ubiquinone) 1 subunit C2 [K03968]
Atf4 (100732296): cyclic AMP-dependent transcription factor ATF-4 [K04374]
Fos (100713572): proto-oncogene c-Fos [K04379]
Il1a (100135555): interleukin-1 alpha [K04383]
Faslg (100714139): tumor necrosis factor ligand superfamily member 6 isoform X1 [K04389]
Fas (100726403): tumor necrosis factor receptor superfamily member 6 [K04390]
Rac1 (100727219): ras-related C3 botulinum toxin substrate 1 isoform X2 [K04392]
Cdc42 (100717195): cell division control protein 42 homolog isoform X2 [K04393]
Casp7 (100715159): caspase-7 isoform X1 [K04397; EC 3.4.22.60]
Casp8 (100713334): caspase-8 [K04398; EC 3.4.22.61]
Map3k11 (100730722): mitogen-activated protein kinase kinase kinase 11 isoform X1 [K04419; EC 2.7.11.25]
Map3k5 (100722979): LOW QUALITY PROTEIN: mitogen-activated protein kinase kinase kinase 5 [K04426; EC 2.7.11.25]
Mapk9 (100714249): mitogen-activated protein kinase 9 isoform X2 [K04440; EC 2.7.11.24]
Mapk10 (100718766): mitogen-activated protein kinase 10 [K04440; EC 2.7.11.24]
Mapk8 (100722333): mitogen-activated protein kinase 8 isoform X2 [K04440; EC 2.7.11.24]
Mapk14 (100723285): mitogen-activated protein kinase 14 isoform X2 [K04441; EC 2.7.11.24]
Mapk11 (100724974): mitogen-activated protein kinase 11 isoform X1 [K04441; EC 2.7.11.24]
Mapk13 (100729280): mitogen-activated protein kinase 13 [K04441; EC 2.7.11.24]
Jun (100728775): LOW QUALITY PROTEIN: transcription factor AP-1 [K04448]
Ddit3 (101787388): DNA damage-inducible transcript 3 protein [K04452]
Akt1 (100714724): RAC-alpha serine/threonine-protein kinase [K04456; EC 2.7.11.1]
Akt2 (100719925): RAC-beta serine/threonine-protein kinase [K04456; EC 2.7.11.1]
Akt3 (100724315): LOW QUALITY PROTEIN: RAC-gamma serine/threonine-protein kinase [K04456; EC 2.7.11.1]
Il1b (100135556): interleukin-1 beta [K04519]
Ins (100379579): insulin precursor [K04526]
Insr (100718484): insulin receptor isoform X1 [K04527; EC 2.7.10.1]
Socs3 (100725088): suppressor of cytokine signaling 3 [K04696]
Bid (100728186): BH3-interacting domain death agonist [K04726]
Rela (100724366): transcription factor p65 isoform X1 [K04735]
Il6r (100730490): interleukin-6 receptor subunit alpha [K05055]
Lepr (100725434): leptin receptor [K05062]
Il6 (106027696): interleukin-6 [K05405]
Lep (100716751): leptin [K05424]
Itch (100724288): E3 ubiquitin-protein ligase Itchy homolog isoform X1 [K05632; EC 2.3.2.26]
Srebf1 (100731641): sterol regulatory element-binding protein 1 isoform X1 [K07197]
Prkaa2 (100713170): 5'-AMP-activated protein kinase catalytic subunit alpha-2 isoform X1 [K07198; EC 2.7.11.31]
Prkaa1 (100714483): 5'-AMP-activated protein kinase catalytic subunit alpha-1 [K07198; EC 2.7.11.31]
Prkab1 (100719458): 5'-AMP-activated protein kinase, regulatory beta subunit [K07199]
Prkab2 (100728100): 5'-AMP-activated protein kinase, regulatory beta subunit [K07199]
Prkag2 (100715315): 5'-AMP-activated protein kinase, regulatory gamma subunit [K07200]
Prkag1 (100716757): 5'-AMP-activated protein kinase, regulatory gamma subunit [K07200]
Prkag3 (100724729): 5'-AMP-activated protein kinase, regulatory gamma subunit [K07200]
Ikbkb (100724538): inhibitor of nuclear factor kappa-B kinase subunit beta isoform X1 [K07209; EC 2.7.11.10]
Ppara (100135604): peroxisome proliferator-activated receptor alpha [K07294]
Adipoq (100735862): adiponectin [K07296]
Adipor2 (100720849): adiponectin receptor [K07297]
Adipor1 (100728727): adiponectin receptor [K07297]
100727914: cytochrome P450 family 2 subfamily E1 [K07415; EC 1.14.14.-]
Rxra (100728437): retinoic acid receptor RXR-alpha isoform X1 [K08524]
Pparg (100729138): peroxisome proliferator-activated receptor gamma isoform X1 [K08530]
Nr1h3 (100725013): oxysterols receptor LXR-alpha [K08536]
100724240: cytochrome c [K08738]
100731649: cytochrome c [K08738]
100733235: cytochrome c [K08738]
Gsk3a (100736092): LOW QUALITY PROTEIN: glycogen synthase kinase-3 alpha [K08822; EC 2.7.11.26]
Ern1 (100733391): serine/threonine-protein kinase/endoribonuclease IRE1 [K08852; EC 2.7.11.1, 3.1.26.-]
Eif2ak3 (100725836): eukaryotic translation initiation factor 2-alpha kinase 3 isoform X1 [K08860; EC 2.7.11.1]
Xbp1 (100719734): LOW QUALITY PROTEIN: X-box-binding protein 1 [K09027]
Cebpa (101787350): LOW QUALITY PROTEIN: CCAAT/enhancer-binding protein alpha [K09055]
Mlx (100718663): max-like protein X isoform X1 [K09113]
Mlxip (100724992): MLX-interacting protein isoform X4 [K09113]
Mlxipl (100730636): carbohydrate-responsive element-binding protein isoform X3 [K09113]
Cxcl8 (100379599): interleukin-8 precursor [K10030]
Ndufb11 (100725799): NADH dehydrogenase (ubiquinone) 1 beta subcomplex subunit 11 [K11351]
Ndufa12 (100730492): NADH dehydrogenase (ubiquinone) 1 alpha subcomplex subunit 12 [K11352]
Ndufa13 (100719394): NADH dehydrogenase (ubiquinone) 1 alpha subcomplex subunit 13 [K11353]
Pklr (100716756): pyruvate kinase PKLR isoform X2 [K12406; EC 2.7.1.40]
Tgfb1 (100135628): transforming growth factor beta-1 precursor [K13375]
Irs1 (100716939): insulin receptor substrate 1 [K16172]
Bcl2l11 (100725284): bcl-2-like protein 11 isoform X1 [K16341]

The pathway described above: Non-alcoholic fatty liver disease - Cavia porcellus (domestic guinea pig)
KEGG pathway cpoc04932
Class: Human Diseases > Endocrine and metabolic disease

Non-alcoholic fatty liver disease (NAFLD) represents a spectrum ranging from simple steatosis to more severe steatohepatitis with hepatic inflammation and fibrosis, known as nonalcoholic steatohepatitis (NASH). NASH may further lead to cirrhosis and hepatocellular carcinoma (HCC). This map shows a stage-dependent progression of NAFLD. In the first stage of NAFLD, excess lipid accumulation has been demonstrated. The main cause is the induction of insulin resistance, which leads to a defect in insulin suppression of free fatty acids (FAAs) disposal. In addition, two transcription factors, SREBP-1c and PPAR-alpha, activate key enzymes of lipogenesis and increase the synthesis of FAAs in liver. In the second stage, as a consequence of the progression to NASH, the production of reactive oxygen species (ROS) is enhanced due to oxidation stress through mitochondrial beta-oxidation of fatty acids and endoplamic reticulum (ER) stress, leading to lipid peroxidation. The lipid peroxidation can further cause the production of cytokines (Fas ligand, TNF-alpha, IL-8 and TGF), promoting cell death, inflammation and fibrosis. The activation of JNK, which is induced by ER stress, TNF-alpha and FAAs, is also associated with NAFLD progression. Increased JNK promotes cytokine production and initiation of HCC.
